One subsystem of EMBL GEMs Streptomyces avermitilis MA 4680 NBRC 14893, a genome-scale metabolic model of Streptomyces avermitilis MA 4680 NBRC 14893: 8 reactions and 8 genes.
The model file names no subsystems; reactions are grouped by the subsystem or pathway that their identifiers have in BiGG, VMH, KEGG or MetaCyc, so a group may be only a fragment of its pathway.

1. D alanyl aminopeptidase, EC 3.4.13.22
   D-Alanyl-D-alanine + H2O -> 2 D-Alanine  (extracellular space)
   Genes: WP_010982549.1

2. Dihydroxy acid dehydratase  2 3 dihydroxy 3 methylpentanoate
   (R)-2,3-Dihydroxy-3-methylpentanoate -> H2O + R 2 Oxo 3 methylpentanoate  (cytosol)
   Genes: WP_010987767.1

3. Isoleucine dehydrogenase, EC 1.4.1.20, 1.4.1.9
   H2O + L-Isoleucine + NAD+ <-> H+ + NADH + Ammonium + R 2 Oxo 3 methylpentanoate  (cytosol)
   Genes: WP_010985560.1

4. Gamma glutamyltransferase, EC 3.4.19, 3.4.19.13
   Reduced glutathione + H2O <-> Cys-Gly + L-Glutamate  (extracellular space)
   Genes: WP_010983397.1

5. Imidazolonepropionase, EC 3.5.2, 3.5.2.7
   H2O + 4-Imidazolone-5-propanoate -> N-Formimidoyl-L-glutamate  (cytosol)
   Genes: WP_042493220.1

6. Ornithine carbamoyltransferase, EC 2.1.3.3
   Carbamoyl phosphate + L Ornithine <-> L-Citrulline + H+ + Phosphate  (cytosol)
   Genes: WP_037645164.1

7. Ornithine transaminase, EC 2.6.1.13
   2-Oxoglutarate + L Ornithine -> L-Glutamate + L-Glutamate 5-semialdehyde  (cytosol)
   Genes: WP_037644912.1

8. Tryptophanase  L cysteine, EC 4.4.1.1, 4.4.1.28, 4.4.1.8
   L-Cysteine + H2O -> H+ + Hydrogen sulfide + Ammonium + Pyruvate  (cytosol)
   Genes: WP_010988457.1

Subsystem: Amino acids and related molecules